# Inositol phosphate metabolism - Coxiella mudrowiae
KEGG pathway cey00562
Organism: Coxiella mudrowiae (Prokaryotes > Bacteria > other Gammaproteobacteria > Coxiella)
Projected from a reference pathway through KEGG orthologs, so not all of it need apply to this organism.
Class: Metabolism > Carbohydrate metabolism

Reactions:
  1D-myo-Inositol 3-phosphate => myo-Inositol. 1D-myo-Inositol 3-phosphate + H2O <=> myo-Inositol + Orthophosphate (R01187, EC 3.1.3.25). Catalysed by myo-inositol-1(or 4)-monophosphatase: suhB (CleRT_09150).
  Inositol 1-phosphate => myo-Inositol. Inositol 1-phosphate + H2O <=> myo-Inositol + Orthophosphate (R01185, EC 3.1.3.25). Catalysed by myo-inositol-1(or 4)-monophosphatase: suhB.
  Glycerone phosphate => D-Glyceraldehyde 3-phosphate. D-Glyceraldehyde 3-phosphate <=> Glycerone phosphate (R01015, EC 5.3.1.1). Catalysed by triosephosphate isomerase (TIM): tpiA (CleRT_03580).
  myo-Inositol 4-phosphate => myo-Inositol. myo-Inositol 4-phosphate + H2O <=> myo-Inositol + Orthophosphate (R01186, EC 3.1.3.25). Catalysed by myo-inositol-1(or 4)-monophosphatase: suhB.
